MapMan bin: Protein translocation > chloroplast > thylakoid membrane Tat translocation system > component HCF106
Species: Magnolia biondii
Database: MapMan bin assignment (PLAZA 5.0)
Identifier: 23.1.6.3
Parent bin: Protein translocation > chloroplast > thylakoid membrane Tat translocation system

Genes assigned to this bin (1):
- MBI17_g35259_MAGBIO
